Organism: Triticum aestivum
Source: MapMan bin assignment (PLAZA 5.0)

Genes assigned to this bin (8):
- LOC123162546 (chaperone protein dnaJ 1, mitochondrial)
- LOC123120081 (chaperone protein dnaJ GFA2, mitochondrial)
- LOC123149381 (chaperone protein dnaJ 1, mitochondrial)
- LOC123111040 (chaperone protein dnaJ GFA2, mitochondrial)
- LOC123148547 (chaperone protein dnaJ GFA2, mitochondrial)
- LOC123165137 (chaperone protein dnaJ GFA2, mitochondrial)
- LOC123102885 (chaperone protein dnaJ GFA2, mitochondrial)
- LOC123164884 (chaperone protein dnaJ 1, mitochondrial)

MapMan bin: Protein homeostasis > protein quality control > mitochondrial Hsp70 chaperone system > co-chaperone (Hsp40)
Identifier: 19.1.3.2
Parent bin: Protein homeostasis > protein quality control > mitochondrial Hsp70 chaperone system
